# Cationic antimicrobial peptide (CAMP) resistance - Enterobacter mori
KEGG pathway emor01503
Organism: Enterobacter mori (Prokaryotes > Bacteria > Enterobacteria > Enterobacter)
Genes are placed on KEGG's reference pathway by orthology. The organism may not use every step.
Class: Human Diseases > Drug resistance: antimicrobial

Interactions and regulation (reference wiring, genes placed by orthology)
- C18G peptide activates phoQ.
- phoQ activates phoP.
- phoP induces expression of pagP, arnB, arnC, arnA, arnT and arnE.
- pmrB activates pmrA.
- pmrA induces expression of arnB, arnC, arnA, arnT, arnE and eptA.
- sapA binds sapB.
- sapD binds sapB.
- sapF binds sapC.
- nlpE activates cpxA.
- cpxA activates cpxR.
- cpxR induces expression of amiB/amiA/amiC, L6Y89_08375 [ldtA_B_C_E], degP, dsbA, ppiA and marA.
- marA induces expression of acrA/L6Y89_00270 [acrA]/L6Y89_05415 [acrA], acrB/L6Y89_00265 [acrB]/L6Y89_05420 [acrB] and tolC.
- acrA/L6Y89_00270 [acrA]/L6Y89_05415 [acrA] binds acrB/L6Y89_00265 [acrB]/L6Y89_05420 [acrB].
- The complex of acrA/L6Y89_00270 [acrA]/L6Y89_05415 [acrA] + acrB/L6Y89_00265 [acrB]/L6Y89_05420 [acrB] binds tolC.
- lpxA activates KDO2-lipid A.

Genes
- lpxA (L6Y89_03915): acyl-ACP--UDP-N-acetylglucosamine O-acyltransferase [K00677; EC 2.3.1.129]
- amiB (L6Y89_01870): N-acetylmuramoyl-L-alanine amidase AmiB [K01448; EC 3.5.1.28]
- amiA (L6Y89_15685): N-acetylmuramoyl-L-alanine amidase AmiA [K01448; EC 3.5.1.28]
- amiC (L6Y89_17415): N-acetylmuramoyl-L-alanine amidase AmiC [K01448; EC 3.5.1.28]
- L6Y89_00270: efflux RND transporter periplasmic adaptor subunit [K03585]
- acrA (L6Y89_05000): multidrug efflux RND transporter periplasmic adaptor subunit AcrA [K03585]
- L6Y89_05415: efflux RND transporter periplasmic adaptor subunit [K03585]
- dsbA (L6Y89_22095): thiol:disulfide interchange protein DsbA [K03673; EC 1.8.4.15]
- eptA (L6Y89_09290): phosphoethanolamine transferase EptA [K03760; EC 2.7.8.43]
- ppiA (L6Y89_20430): peptidylprolyl isomerase A [K03767; EC 5.2.1.8]
- degP (L6Y89_03825): serine endoprotease DegP [K04771; EC 3.4.21.107]
- nlpE (L6Y89_03975): copper homeostasis protein (lipoprotein) [K06079]
- arnT (L6Y89_20995): lipid IV(A) 4-amino-4-deoxy-L-arabinosyltransferase [K07264; EC 2.4.2.43]
- phoQ (L6Y89_08450): two-component system sensor histidine kinase PhoQ [K07637; EC 2.7.13.3]
- cpxA (L6Y89_21825): envelope stress sensor histidine kinase CpxA [K07640; EC 2.7.13.3]
- pmrB (L6Y89_19535): two-component system sensor histidine kinase PmrB [K07643; EC 2.7.13.3]
- phoP (L6Y89_08455): two-component system, OmpR family, response regulator PhoP [K07660]
- cpxR (L6Y89_21820): two-component system, OmpR family, response regulator CpxR [K07662]
- pmrA (L6Y89_19530): two-component system, OmpR family, response regulator BasR [K07771]
- arnB (L6Y89_21015): UDP-4-amino-4-deoxy-L-arabinose aminotransferase [K07806; EC 2.6.1.87]
- arnA (L6Y89_21005): bifunctional UDP-4-amino-4-deoxy-L-arabinose formyltransferase/UDP-glucuronic acid oxidase ArnA [K10011; EC 2.1.2.13, 1.1.1.305]
- arnC (L6Y89_21010): undecaprenyl-phosphate 4-deoxy-4-formamido-L-arabinose transferase [K10012; EC 2.4.2.53]
- tolC (L6Y89_18580): outer membrane channel protein TolC [K12340]
- arnE (L6Y89_20990): 4-amino-4-deoxy-L-arabinose-phosphoundecaprenol flippase subunit ArnE [K12962]
- pagP (L6Y89_05875): lipid IV(A) palmitoyltransferase PagP [K12973; EC 2.3.1.251]
- pagP (L6Y89_14020): lipid IV(A) palmitoyltransferase PagP [K12973; EC 2.3.1.251]
- eptB (L6Y89_00990): kdo(2)-lipid A phosphoethanolamine 7''-transferase [K12975; EC 2.7.8.42]
- marA (L6Y89_10665): AraC family transcriptional regulator, mar-sox-rob regulon activator [K13632]
- L6Y89_00265: efflux RND transporter permease subunit [K18138]
- acrB (L6Y89_04995): multidrug efflux RND transporter permease subunit AcrB [K18138]
- L6Y89_05420: efflux RND transporter permease subunit [K18138]
- sapA (L6Y89_11800): peptide ABC transporter substrate-binding protein SapA [K19226]
- sapB (L6Y89_11805): putrescine ABC transporter permease SapB [K19227]
- sapC (L6Y89_11810): peptide ABC transporter permease SapC [K19228]
- sapD (L6Y89_11815): peptide ABC transporter ATP-binding protein SapD [K19229]
- sapF (L6Y89_11820): peptide ABC transporter ATP-binding protein SapF [K19230]
- L6Y89_08375: L,D-transpeptidase family protein [K19236]
